One subsystem of AGORA2 Spirosoma linguale DSM 74, a genome-scale metabolic model of Spirosoma linguale DSM 74, version 2.01: 33 reactions and 28 genes.

reaction | equation | compartment | EC | gene rule | PMID
(R)-2,3-Dihydroxy-3-methylpentanoate:NADP+ oxidoreductase | (R)-2,3-Dihydroxy-3-methylpentanoate + NADP+ ⇌ (R)-3-Hydroxy-3-methyl-2-oxopentanoate + H+ + NADPH | cytosol | 1.1.1.86 | g.1845.peg.5250 or g.1845.peg.5250 | -
(S)-2-Aceto-2-hydroxybutanoate isomerase | (S)-2-Aceto-2-hydroxybutanoate ⇌ (R)-3-Hydroxy-3-methyl-2-oxopentanoate | cytosol | 1.1.1.86, 5.4.99.3 | g.1845.peg.5250 or g.1845.peg.5250 | -
(S)-2-methylbutanoyl-CoA:enzyme N6-(dihydrolipoyl)lysine S-(2-methylbutanoyl)transferase | 2-methylbutanoyl-CoA(4-) + dihydrolipoamide ⇌ S-(2-Methylbutanoyl)-dihydrolipoamide + CoA | cytosol | 2.3.1.168 | g.1845.peg.386 | -
3-methylbutanoyl-CoA:enzyme N6-(dihydrolipoyl)lysine | dihydrolipoamide + Isovaleryl-CoA ⇌ S-(2-Methylbutanoyl)-dihydrolipoamide + CoA | cytosol | 2.3.1.168 | g.1845.peg.386 | -
LPAMMBT2 | 2-Methyl-1-hydroxybutyl-TPP + lipoamide ⇌ S-(2-Methylbutanoyl)-dihydrolipoamide + Thiamine diphosphate | cytosol | 1.2.4.4 | g.1845.peg.4001 and g.1845.peg.4001 | -
Branched-chain alpha-keto acid dehydrogenase, E1 component, beta subunit (EC 1.2.4.4) | 3-methyl-2-oxobutanoate + H+ + Thiamine diphosphate → 2-Methyl-1-hydroxypropyl-TPP + CO2 | cytosol | 1.2.4.4 | g.1845.peg.4001 and g.1845.peg.4001 | -
LPAMMPT | 2-Methyl-1-hydroxypropyl-TPP + lipoamide ⇌ S-(2-Methylpropanoyl)-dihydrolipoamide + Thiamine diphosphate | cytosol | 1.2.4.4 | g.1845.peg.4001 and g.1845.peg.4001 | -
2-methylpropanoyl-coa[c]:enzyme N6-(dihydrolipoyl)lysine | dihydrolipoamide + isobutyryl-CoA(4-) ⇌ S-(2-Methylpropanoyl)-dihydrolipoamide + CoA | cytosol | 2.3.1.168 | g.1845.peg.386 | -
3 methyl 2 oxopentanoate decarboxylase | 3-methyl-2-oxopentanoate + H+ + Thiamine diphosphate → 2-Methyl-1-hydroxybutyl-TPP + CO2 | cytosol | 1.2.4.4 | g.1845.peg.4001 and g.1845.peg.4001 | -
4-methyl-2-oxopentanoate decarboxylase | 4-methyl-2-oxopentanoate + H+ + Thiamine diphosphate → 3-Methyl-1-hydroxybutyl-TPP + CO2 | cytosol | 1.2.4.4 | g.1845.peg.4001 and g.1845.peg.4001 | -
LPAMMBT | 3-Methyl-1-hydroxybutyl-TPP + lipoamide ⇌ S-(3-Methylbutanoyl)-dihydrolipoamide + Thiamine diphosphate | cytosol | 1.2.4.4 | g.1845.peg.4001 and g.1845.peg.4001 | -
(S)-2-Aceto-2-hydroxybutanoate pyruvate-lyase (carboxylating) | 2-Oxobutanoate + Hydroxy ethyl Thiamin diphosphate ⇌ (S)-2-Aceto-2-hydroxybutanoate + Thiamine diphosphate | cytosol | 2.2.1.6 | 504472.7.5892_7.peg or 504472.7.5893_6.peg | -
pyruvatethiamin diphosphate acetaldehydetransferase | H+ + Pyruvate + Thiamine diphosphate → CO2 + Hydroxy ethyl Thiamin diphosphate | cytosol | 2.2.1.6 | 504472.5.peg.5844 or 504472.5.peg.5845 | -
2-Acetolactate pyruvate-lyase (carboxylating) | (S)-2-Acetolactate + Thiamine diphosphate ⇌ Hydroxy ethyl Thiamin diphosphate + Pyruvate | cytosol | 2.2.1.6 | 504472.7.5892_7.peg or 504472.7.5893_6.peg | -
citramalate synthase | Acetyl-CoA + H2O + Pyruvate → (R)-2-Methylmalate + CoA + H+ | cytosol | - | 504472.7.5879.peg | -
Lipoamide synthase | S-Acetyldihydrolipoamide + Thiamine diphosphate → Hydroxy ethyl Thiamin diphosphate + lipoamide | cytosol | 1.2.4.1 | g.1845.peg.4868 and g.1845.peg.4044 | -
(S)-2-methylbutanoyl-CoA:oxygen 2,3-oxidoreductase | 2 2-methylbutanoyl-CoA(4-) + O2 → 2 2-methylcrotonoyl-CoA(4-) + 2 H2O | cytosol | 1.3.8.1 | g.1845.peg.4625 or g.1845.peg.2174 or g.1845.peg.5980 | -
dihydroxy-acid dehydratase (2,3-dihydroxy-3-methylbutanoate) | (R)-2,3-Dihydroxy-3-methylbutanoate → 3-methyl-2-oxobutanoate + H2O | cytosol | 4.2.1.9 | 504472.7.5894.peg | -
3-methyl-2-oxobutanoate synthase | 3-Carboxy-3-hydroxy-4-methylpentanoate + CoA + H+ ⇌ 3-methyl-2-oxobutanoate + Acetyl-CoA + H2O | cytosol | 2.3.3.13, 4.1.3.12 | 504472.7.5876.peg | -
Valine Transaminase | 2-Oxoglutarate + L-valine ⇌ 3-methyl-2-oxobutanoate + L-glutamate | cytosol | 2.6.1.42, 2.6.1.6 | 504472.7.1095_18.peg | -
Isoleucine Transaminase | 2-Oxoglutarate + L-isoleucine ⇌ 3-methyl-2-oxopentanoate + L-glutamate | cytosol | 2.6.1.42 | 504472.7.1095_18.peg | -
Leucine Transaminase | 2-Oxoglutarate + L-leucine ⇌ 4-methyl-2-oxopentanoate + L-glutamate | cytosol | 2.6.1.42, 2.6.1.6, 2.6.1.67 | 504472.7.1095_18.peg | -
Dihydroxy-acid dehydratase (2,3-dihydroxy-3-methylpentanoate) | (R)-2,3-Dihydroxy-3-methylpentanoate → 3-methyl-2-oxopentanoate + H2O | cytosol | 4.2.1.9 | 504472.7.5894.peg | -
3 hydroxyisobutyrate dehydrogenase | 3-hydroxy-2-methylpropanoate + NAD+ → 2-methyl-3-oxopropanoate + H+ + NADH | cytosol | 1.1.1.31 | g.1845.peg.3586 or g.1845.peg.3652 or g.1845.peg.5870 | -
(2R,3S)-3-methylmalate:NAD+ oxidoreductase | D-erythro-3-Methylmalate + NAD+ → 2-Oxobutanoate + CO2 + NADH | cytosol | - | 504472.7.5877.peg | -
3-isopropylmalate dehydrogenase (EC 1.1.1.85) | 3-Carboxy-2-hydroxy-4-methylpentanoate + NAD+ ⇌ 3-Carboxy-4-methyl-2-oxopentanoate + H+ + NADH | cytosol | 1.1.1.85 | 504472.7.5877.peg | -
2-Oxo-4-methyl-3-carboxypentanoate decarboxylation | 3-Carboxy-4-methyl-2-oxopentanoate + H+ → 4-methyl-2-oxopentanoate + CO2 | cytosol | 1.1.1.85 | - | -
3-isopropylmalate dehydratase | 3-Carboxy-2-hydroxy-4-methylpentanoate ⇌ 2-Isopropylmaleate + H2O | cytosol | 4.2.1.33 | 504472.7.5880_16.peg or 504472.7.5881_15.peg | -
2-isopropylmalate hydratase | 2-Isopropylmaleate + H2O ⇌ 3-Carboxy-3-hydroxy-4-methylpentanoate | cytosol | 4.2.1.33 | 504472.7.5880_16.peg or 504472.7.5881_15.peg | -
ketol-acid reductoisomerase (2,3-dihydroxy-3-methylbutanoate) | (R)-2,3-Dihydroxy-3-methylbutanoate + NADP+ ⇌ (S)-2-Acetolactate + H+ + NADPH | cytosol | 1.1.1.86 | 504472.5.peg.5843 | -
2-Methylacetyl-CoA thiolase | 2-methylacetoacetyl-CoA(4-) + CoA → Acetyl-CoA + Propanoyl-CoA | cytosol | 2.3.1.16 | g.1845.peg.5668 or g.1845.peg.4061 or g.1845.peg.429 | -
Methylcrotonyl-CoA carboxylase | 3-methylbut-2-enoyl-CoA(4-) + ATP + Bicarbonate ⇌ trans-3-methylglutaconyl-CoA(5-) + ADP + H+ + phosphate | cytosol | 6.4.1.4 | unknown gene and g.1845.peg.4476 | -
3-oxoacid CoA-transferase (Succinyl-CoA: acetoacetate) | Acetoacetate + Succinyl-CoA → Acetoacetyl-CoA + Succinate | cytosol | 2.8.3.5 | g.1845.peg.965 or g.1845.peg.965 | -

Genes: g.1845.peg.5250, g.1845.peg.386, g.1845.peg.4001, 504472.7.5876.peg, 504472.7.5892_7.peg, 504472.7.5893_6.peg, 504472.5.peg.5844, 504472.5.peg.5845, g.1845.peg.4625, g.1845.peg.2174, g.1845.peg.5980, 504472.7.5879.peg, 504472.7.5894.peg, g.1845.peg.3586, g.1845.peg.3652, g.1845.peg.5870, 504472.7.1095_18.peg, 504472.7.5877.peg, 504472.7.5880_16.peg, 504472.7.5881_15.peg, 504472.5.peg.5843, g.1845.peg.4868, g.1845.peg.4044, g.1845.peg.5668, g.1845.peg.4061, g.1845.peg.429, g.1845.peg.4476, g.1845.peg.965

Subsystem: Valine, leucine, and isoleucine metabolism